LOC106304088 targets
Brassica oleracea, PlantRegMap

Product: probable WRKY transcription factor 28
Method: promoter motif matches that lie in conserved elements or pass the FunTFBS conservation filter

Targets with a functional binding site (FunTFBS) (108):
LOC106292475, LOC106292740, LOC106294083, LOC106295354, LOC106296217, LOC106296426, LOC106296447, LOC106296705, LOC106297913, LOC106298871, LOC106299165, LOC106300543, LOC106301209, LOC106301283, LOC106302015, LOC106302919, LOC106303079, LOC106304721, LOC106305036, LOC106305831, LOC106306533, LOC106307303, LOC106307517, LOC106307920, LOC106308231,
LOC106308237, LOC106308953, LOC106309372, LOC106309450, LOC106309455, LOC106310006, LOC106310007, LOC106310241, LOC106310298, LOC106310522, LOC106310928, LOC106311667, LOC106313074, LOC106313244, LOC106313849, LOC106314192, LOC106314315, LOC106314437, LOC106314600, LOC106315443, LOC106316059, LOC106316469, LOC106316673, LOC106317487, LOC106318223,
LOC106318850, LOC106319406, LOC106319415, LOC106320667, LOC106320811, LOC106321027, LOC106322492, LOC106322997, LOC106323150, LOC106323606, LOC106323674, LOC106324833, LOC106324973, LOC106325435, LOC106325744, LOC106325914, LOC106326228, LOC106326299, LOC106326598, LOC106326738, LOC106326923, LOC106327007, LOC106327019, LOC106327086, LOC106327183,
LOC106327188, LOC106327487, LOC106328641, LOC106328848, LOC106329905, LOC106331350, LOC106331653, LOC106332148, LOC106332177, LOC106332378, LOC106332493, LOC106332692, LOC106332720, LOC106333061, LOC106333745, LOC106333910, LOC106334465, LOC106334828, LOC106335230, LOC106335312, LOC106336596, LOC106336627, LOC106336819, LOC106337960, LOC106338664,
LOC106339803, LOC106339861, LOC106341215, LOC106341521, LOC106342834, LOC106343521, LOC106344821, TRNAG-UCC

Targets with a motif in a conserved element (314):
LOC106305374, LOC106306687, LOC106343097, LOC106314699, LOC106343993, LOC106318283, LOC106344497, LOC106300519, LOC106325568, LOC106339105, LOC106339226, LOC106318393, LOC106338014, LOC106298521, LOC106326454, LOC106331262, LOC106292406, LOC106295619, LOC106338564, LOC106312624, LOC106320914, LOC106321015, LOC106335562, LOC106307878, LOC106327734,
LOC106325407, LOC106326356, LOC106310807, LOC106310676, LOC106307005, LOC106342508, LOC106341607, LOC106318179, LOC106331843, LOC106306700, LOC106298400, LOC106328720, LOC106335960, LOC106331269, LOC106319597, LOC106343709, LOC106307203, cob, LOC106335864, LOC106325466, LOC106333411, LOC106340580, LOC106307043, LOC106344551, LOC106343017,
LOC106331132, LOC106298654, LOC106329468, LOC106333861, LOC106324793, LOC106298525, LOC106327660, atp1, LOC106316030, LOC106335402, LOC106305989, LOC106307129, LOC106320327, LOC106317812, LOC106325542, LOC106312759, LOC106339426, LOC106301760, LOC106316269, LOC106342497, LOC106327648, LOC106296330, LOC106316990, LOC106327456, LOC106295162,
LOC106329491, LOC106317320, LOC106319053, LOC106333662, LOC106328291, LOC106336218, LOC106326153, LOC106333976, LOC106311937, LOC106312515, LOC106313487, LOC106324312, LOC106312800, LOC106326759, LOC106329717, LOC106313469, LOC106306017, LOC106336216, LOC106332578, LOC106343286, LOC106329288, LOC106342310, LOC106317421, LOC106338723, LOC106340229,
LOC106304192, LOC106310290, LOC106333315, LOC106344147, LOC106315366, LOC106332699, LOC106312222, LOC106316436, LOC106313913, LOC106325321, LOC106328014, LOC106331519, LOC106311606, LOC106342347, LOC106332027, LOC106300894, LOC106311852, LOC106333022, LOC106305341, LOC106333435, LOC106294090, LOC106322418, LOC106339496, LOC106322979, LOC106320658,
LOC106300041, LOC106300963, LOC106339552, LOC106300578, LOC106318409, LOC106332935, LOC106340471, LOC106315731, LOC106305176, LOC106310585, LOC106309777, LOC106310612, LOC106318062, LOC106329888, LOC106312302, LOC106343334, LOC106306662, LOC106337237, LOC106293456, LOC106309968, LOC106301901, LOC106296409, LOC106304830, LOC106330295, LOC106302270,
LOC106334774, LOC106340401, LOC106305637, LOC106308178, LOC106334083, LOC106298487, LOC106301491, LOC106335973, LOC106301403, LOC106327209, LOC106296367, LOC106311729, LOC106334846, LOC106329088, LOC106310269, LOC106318924, LOC106335389, LOC106334544, LOC106312362, LOC106333086, LOC106295323, LOC106310735, LOC106334261, LOC106309989, LOC106308067,
LOC106331432, LOC106319680, LOC106333779, LOC106339220, LOC106329363, LOC106307093, LOC106298826, LOC106304884, LOC106329624, LOC106341861, LOC106324256, LOC106325918, LOC106339058, rps4, LOC106333846, LOC106301599, LOC106298217, LOC106331755, LOC106332384, LOC106340358, LOC106312561, LOC106341914, LOC106313997, LOC106327090, LOC106335742,
LOC106292336, LOC106334101, LOC106344285, LOC106340950, LOC106329854, LOC106323659, LOC106306644, LOC106322465, LOC106311879, LOC106327476, LOC106306880, LOC106330623, LOC106307877, LOC106296009, LOC106320105, LOC106330117, LOC106333831, LOC106299113, LOC106300810, LOC106340924, LOC106298523, LOC106316671, LOC106293808, TRNAF-GAA, LOC106316387,
LOC106318460, LOC106300516, LOC106310787, LOC106307471, LOC106297908, LOC106343664, LOC106343957, LOC106313670, LOC106330044, LOC106340738, LOC106335432, LOC106317139, LOC106304553, LOC106304499, LOC106337964, LOC106324542, LOC106319653, LOC106302175, LOC106328866, LOC106327440, LOC106315647, LOC106344279, LOC106325872, LOC106292211, LOC106343967,
LOC106336901, LOC106326112, LOC106302530, LOC106304582, LOC106323456, LOC106325244, LOC106329223, LOC106322762, LOC106306504, LOC106332415, LOC106326360, LOC106293841, LOC106333296, LOC106336077, LOC106309251, LOC106313392, LOC106292793, LOC106313548, LOC106337195, LOC106341422, LOC106324964, LOC106310028, LOC106306668, LOC106296824, LOC106298834,
LOC106327066, LOC106325048, LOC106297956, LOC106321076, TRNAA-AGC, LOC106333360, LOC106329337, LOC106306373, LOC106313391, LOC106315550, LOC106326244, LOC106323836, orf120, LOC106333761, LOC106318022, LOC106333174, LOC106341679, LOC106299028, LOC106296875, LOC106297924, LOC106326849, LOC106344119, LOC106307853, TRNAP-UGG, LOC106327302,
LOC106313439, LOC106312406, LOC106341911, LOC106298839, LOC106327735, LOC106305709, LOC106339400, LOC106310667, LOC106324870, LOC106325402, LOC106313813, LOC106293774, LOC106299893, LOC106329404
